Protein glycosylation in Goekera deserti

Class: Protein modification. Proteins placed by automatic annotation (unreviewed entries).

Other members. Genes: G1H19_16795 (A0A7K3WGK8)
